APC/C:Cdh1 mediated degradation of Cdc20 and other APC/C:Cdh1 targeted proteins in late mitosis/early G1

Organism: Bos taurus
Source: Reactome R-BTA-174178; GO: anaphase-promoting complex-dependent catabolic process (GO:0031145)

Inferred computationally, by protein orthology, from the curated human pathway; names of forms and residue numbers follow that pathway's proteins.

References, PMID: 16413484, 15678131

Part of: APC/C-mediated degradation of cell cycle proteins

Steps in order:

Step 1: Association of cell cycle proteins with the APC/C:Cdh1 complex
Inputs: (APC/C:Cdh1)-targeted cell cycle proteins + phospho-APC/C:Cdh1 complex
Outputs: cell cycle proteins:phospho-APC/C:Cdh1 complex
Compartment: cytosol
Where:
  (APC/C:Cdh1)-targeted cell cycle proteins = any of CDC20, G3N089, UBE2C, PLK1, AURKA, AURKB
  phospho-APC/C:Cdh1 complex = complex of FZR1, phosphorylated anaphase promoting complex (APC/C)
  phosphorylated anaphase promoting complex (APC/C) = complex of ANAPC1, CDC27, ANAPC5, ANAPC15, ANAPC4, ANAPC2, UBE2S, CDC16, ANAPC10, Homologues of ANAPC11, CDC23, UBE2E1, UBE2C, UBE2D1, ANAPC7, CDC26, ANAPC16
  Homologues of ANAPC11 = any of A0A3Q1M862, ANAPC11
  cell cycle proteins:phospho-APC/C:Cdh1 complex = complex of (APC/C:Cdh1)-targeted cell cycle proteins, phospho-APC/C:Cdh1 complex
References, PMID: 10733526, 12446569
Follows, from another pathway: Association of Cdh1 with the APC/C (in Conversion from APC/C:Cdc20 to APC/C:Cdh1 in late anaphase)
Leads to: step 2

Step 2: Ubiquitination of cell cycle proteins targeted by the APC/C:Cdh1complex
Inputs: cell cycle proteins:phospho-APC/C:Cdh1 complex + 4 ubiquitin
Outputs: multiubiquitinated cell cycle protein:APC/C:Cdh1 complex
Compartment: cytosol
Enzyme or catalyst: cell cycle proteins:phospho-APC/C:Cdh1 complex, ubiquitin-protein transferase activity (active unit: phosphorylated anaphase promoting complex (APC/C)) (EC 6.3.2.19)
Where:
  ubiquitin = any of UBB(1-76), UBA52(1-76), RPS27A(1-76), UBC(1-76)
  multiubiquitinated cell cycle protein:APC/C:Cdh1 complex = complex of cell cycle proteins:phospho-APC/C:Cdh1 complex, 4 ubiquitin
References, PMID: 16413484, 15678131
Leads to: step 3
Leads on, in another pathway, to: Multiubiquitination of APC/C-associated Cdh1 (in Autodegradation of Cdh1 by Cdh1:APC/C)

Step 3: Degradation of multiubiquitinated cell cycle proteins
Inputs: multiubiquitinated cell cycle protein:APC/C:Cdh1 complex
Outputs: phospho-APC/C:Cdh1 complex + 4 ubiquitin
Compartment: cytosol
Enzyme or catalyst: 26S proteasome, endopeptidase activity
Where:
  26S proteasome = complex of 20S core particle, 19S regulatory particle
  20S core particle = complex of 2 b20S CP outer ring, 2 20S CP inner ring
  b20S CP outer ring = complex of bPSMA3, bPSMA6, bPSMA1, bPSMA4, bPSMA7, bPSMA2, bPSMA5
  20S CP inner ring = complex of PSMB7(44-277), bPSMB6, bPSMB5, bPSMB2, bPSMB3, bPSMB4, PSMB1(29-241)
  19S regulatory particle = complex of 19S RP base, 19S RP lid
  19S RP base = complex of PSMD1, bADRM1, PSMC3:PSMC6, PSMC2:PSMC1:PSMD2, bPSMC4:bPSMC5
  PSMC3:PSMC6 = complex of PSMC3, PSMC6
  PSMC2:PSMC1:PSMD2 = complex of PSMC2:PSMC1, bPSMD2
  PSMC2:PSMC1 = complex of PSMC2, PSMC1
  bPSMC4:bPSMC5 = complex of bPSMC4, bPSMC5
  19S RP lid = complex of PSMD8, 19S RP lid particle 2
  19S RP lid particle 2 = complex of 19S RP Lid Module 1, 19S RP lid particle 3
  19S RP Lid Module 1 = complex of bPSMD11, PSMD7:PSMD12:PSMD13:PSMD14
  PSMD7:PSMD12:PSMD13:PSMD14 = complex of bPSMD14, PSMD7, bPSMD13, bPSMD12
  19S RP lid particle 3 = complex of PSMD6, Ghost homologue of SEM1, bPSMD3
References, PMID: 16413484, 15678131

Step 4: RB1 recruits APC/C:Cdh1 complex to SKP2
Inputs: Cdh1:phospho-APC/C complex + RB1 + SKP2
Outputs: RB1:SKP2:APC/C:Cdh1
Compartment: nucleoplasm
Where:
  Cdh1:phospho-APC/C complex = complex of FZR1, phosphorylated anaphase promoting complex (APC/C)
  RB1:SKP2:APC/C:Cdh1 = complex of Cdh1:phospho-APC/C complex, RB1, SKP2
References, PMID: 15469821, 17187060
Follows, from another pathway: RB1 translocates to the nucleus (in Cyclin D associated events in G1)
Leads to: step 5

Step 5: APC/C:Cdh1 polyubiquitinates SKP2
Inputs: 3 Ubiquitin + RB1:SKP2:APC/C:Cdh1
Outputs: PolyUb-SKP2:RB1:phospho-APC/C:Cdh1 complex
Compartment: nucleoplasm
Enzyme or catalyst: RB1:SKP2:APC/C:Cdh1, ubiquitin protein ligase activity (active unit: UBE2C) (EC 2.3.2.-)
Where:
  Ubiquitin = any of UBB(1-76), UBA52(1-76), RPS27A(1-76), UBC(1-76)
  PolyUb-SKP2:RB1:phospho-APC/C:Cdh1 complex = complex of Cdh1:phospho-APC/C complex, PolyUb-SKP2, RB1
  PolyUb-SKP2: with ubiquitinylated lysine
References, PMID: 15469821, 17187060
Leads to: step 6

Step 6: APC/C:Cdh1-mediated degradation of Skp2
Inputs: PolyUb-SKP2:RB1:phospho-APC/C:Cdh1 complex
Outputs: Cdh1:phospho-APC/C complex + 3 Ubiquitin + RB1
Compartment: nucleoplasm
Enzyme or catalyst: 26S proteasome, endopeptidase activity
References, PMID: 17187060, 15014502, 15014503

Genes (61): A0A3Q1M862, ADRM1, ANAPC1, ANAPC10, ANAPC11, ANAPC15, ANAPC16, ANAPC2, ANAPC4, ANAPC5, ANAPC7, AURKA, AURKB, CDC16, CDC20, CDC23, CDC26, CDC27, FZR1, G3N089, PLK1, PSMA1, PSMA2, PSMA3, PSMA4, PSMA5, PSMA6, PSMA7, PSMB1, PSMB2, PSMB3, PSMB4, PSMB5, PSMB6, PSMB7, PSMC1, PSMC2, PSMC3, PSMC4, PSMC5, PSMC6, PSMD1, PSMD11, PSMD12, PSMD13, PSMD14, PSMD2, PSMD3, PSMD6, PSMD7, PSMD8, RB1, RPS27A, SKP2, UBA52, UBB, UBC, UBE2C, UBE2D1, UBE2E1, UBE2S